Lipoprotein biosynthesis (diacylglyceryl transfer) in Streptomyces monashensis

Class: Protein modification. Proteins placed by automatic annotation (unreviewed entries).

Member: phosphatidylglycerol--prolipoprotein diacylglyceryl transferase (EC 2.5.1.145). Genes: lgt (BIV23_24675, A0A1S2Q7N6), lgt (BIV23_22775, A0A1S2QB02)
  L-cysteinyl-[prolipoprotein] + a 1,2-diacyl-sn-glycero-3-phospho-(1'-sn-glycerol) = an S-1,2-diacyl-sn-glyceryl-L-cysteinyl-[prolipoprotein] + sn-glycerol 1-phosphate + H(+) [RHEA:56712]
